A KEGG organism pathway
Organism: Alienimonas californiensis (Prokaryotes > Bacteria > Planctomycetota > Alienimonas)
Projected from a reference pathway through KEGG orthologs, so not all of it need apply to this organism.

Genes:
  rps1 (CA12_31810): 30S ribosomal protein S1 [K02945]
  rpsA (CA12_32500): 30S ribosomal protein S1 [K02945]
  rpsB (CA12_19970): 30S ribosomal protein S2 [K02967]
  rpsC (CA12_21350): 30S ribosomal protein S3 [K02982]
  rpsD (CA12_14640): 30S ribosomal protein S4 [K02986]
  rpsE (CA12_21450): 30S ribosomal protein S5 [K02988]
  rpsF (CA12_41520): 30S ribosomal protein S6 [K02990]
  rpsG (CA12_17570): 30S ribosomal protein S7 [K02992]
  rpsH (CA12_21420): 30S ribosomal protein S8 [K02994]
  rpsJ (CA12_21280): 30S ribosomal protein S10 [K02946]
  rpsK (CA12_21510): 30S ribosomal protein S11 [K02948]
  rpsL (CA12_17560): 30S ribosomal protein S12 [K02950]
  rpsM (CA12_21500): 30S ribosomal protein S13 [K02952]
  rpsN2 (CA12_35650): Alternate 30S ribosomal protein S14 [K02954]
  rpsO (CA12_32440): 30S ribosomal protein S15 [K02956]
  rpsP (CA12_31590): 30S ribosomal protein S16 [K02959]
  rpsQ (CA12_21380): 30S ribosomal protein S17 [K02961]
  rpsR (CA12_31420): 30S ribosomal protein S18 [K02963]
  rpsS (CA12_21330): 30S ribosomal protein S19 [K02965]
  rpsT (CA12_14440): 30S ribosomal protein S20 [K02968]
  rpsU (CA12_03790): 30S ribosomal protein S21 [K02970]
  rplA (CA12_17500): 50S ribosomal protein L1 [K02863]
  rplB (CA12_21320): 50S ribosomal protein L2 [K02886]
  rplC (CA12_21290): 50S ribosomal protein L3 [K02906]
  rplD (CA12_21300): 50S ribosomal protein L4 [K02926]
  rplE (CA12_21410): 50S ribosomal protein L5 [K02931]
  rplF (CA12_21430): 50S ribosomal protein L6 [K02933]
  rplL (CA12_17520): 50S ribosomal protein L7/L12 [K02935]
  rplI (CA12_41540): 50S ribosomal protein L9 [K02939]
  rplJ (CA12_17510): 50S ribosomal protein L10 [K02864]
  rplK (CA12_17490): 50S ribosomal protein L11 [K02867]
  rplM (CA12_01590): 50S ribosomal protein L13 [K02871]
  rplN (CA12_21390): 50S ribosomal protein L14 [K02874]
  rplO (CA12_21460): 50S ribosomal protein L15 [K02876]
  rplP (CA12_21360): 50S ribosomal protein L16 [K02878]
  rplQ (CA12_21530): 50S ribosomal protein L17 [K02879]
  rplR (CA12_21440): 50S ribosomal protein L18 [K02881]
  rplS (CA12_31610): 50S ribosomal protein L19 [K02884]
  rplT (CA12_41790): 50S ribosomal protein L20 [K02887]
  rplU (CA12_35780): 50S ribosomal protein L21 [K02888]
  rplV (CA12_21340): 50S ribosomal protein L22 [K02890]
  rplW (CA12_21310): 50S ribosomal protein L23 [K02892]
  rplX (CA12_21400): 50S ribosomal protein L24 [K02895]
  rplY (CA12_41500): 50S ribosomal protein L25 [K02897]
  rpmA (CA12_21870): 50S ribosomal protein L27 [K02899]
  CA12_30880: hypothetical protein [K02902]
  rpmC (CA12_21370): 50S ribosomal protein L29 [K02904]
  rpmE2 (CA12_24260): 50S ribosomal protein L31 type B [K02909]
  rpmF (CA12_41170): 50S ribosomal protein L32 [K02911]
  rpmGA (CA12_17450): 50S ribosomal protein L33 1 [K02913]
  rpmI (CA12_41800): 50S ribosomal protein L35 [K02916]
  rpmJ (CA12_21490): 50S ribosomal protein L36 [K02919]

The pathway described above: Ribosome - Alienimonas californiensis
KEGG pathway acaf03010
Class: Genetic Information Processing > Translation
